Organism: Escherichia coli K-12 sub MG1655, genome GCF_000005845.2 (Gammaproteobacteria); 11 of 11 orthologous groups of one pathway present.

- PrsA, Phosphoribosylpyrophosphate synthetase (COG0462; EC 2.7.6.1): b1207 (NP_415725.1, 315 aa)
- HisG, ATP phosphoribosyltransferase (COG0040; EC 2.4.2.17): b2019 (NP_416523.1, 299 aa)
- HisI2, Phosphoribosyl-ATP pyrophosphohydrolase (COG0140; EC 3.6.1.31): b2026 (NP_416530.1, 203 aa)
- HisI1, Phosphoribosyl-AMP cyclohydrolase (COG0139; EC 3.5.4.19): b2026 (NP_416530.1, 203 aa)
- HisA, Phosphoribosylformimino-5-aminoimidazole carboxamide ribonucleotide (ProFAR) isomerase (COG0106; EC 5.3.1.16): b2024 (NP_416528.2, 245 aa)
- HisF, Imidazole glycerol-phosphate, synthase subunit (COG0107; EC 4.3.2.10): b2025 (NP_416529.1, 258 aa)
- HisH, Imidazole glycerol-phosphate synthase, glutamine amidotransferase subunit (COG0118; EC 4.3.2.10): b2023 (NP_416527.1, 196 aa)
- HisB2, Imidazole glycerol-phosphate dehydratase (COG0131; EC 4.2.1.19): b2022 (NP_416526.4, 355 aa)
- HisB1/GmhB, Histidinol phosphatase, HAD superfamily (COG0241; EC 3.1.3.15): b0200 (NP_414742.1, 191 aa), b2022 (NP_416526.4, 355 aa)
- HIS2, Histidinol phosphatase, PHP family (COG1387; EC 3.1.3.15): b1034 (NP_415552.1, 245 aa)
- HisD, Histidinol dehydrogenase (COG0141; EC 1.1.1.23): b2020 (NP_416524.1, 434 aa)

Pathway or system: Histidine biosynthesis.
